G1/S transition

Organism: Olea europaea
Source: Plant Reactome R-OEU-9640887

Inferred computationally, by protein orthology, from the curated rice pathway; names of forms and residue numbers follow that pathway's proteins.

Parent pathway: Mitosis
Sub-pathways:
- Assembly of pre-replication complex (followed by: Activation of pre-replication complex)
- Activation of pre-replication complex

Steps in order:

Step 1: Activation of E2F:DP complex
Equation: DP:E2F:RBR => DP:E2F + phospho-OE9A016397
Compartment: nucleoplasm
Enzyme or catalyst: Phospho-CDKA:CycD, cyclin-dependent protein serine/threonine kinase activity (EC 2.7.11.22)
Where:
  DP:E2F:RBR = complex of Homologues of DP transcription factor, Homologues of E2F1, OE9A016397
  Homologues of DP transcription factor = any of OE9A008242, OE9A053822, OE9A027452
  Homologues of E2F1 = any of OE9A115775, OE9A121807, OE9A013067, OE9A093589, OE9A097265, OE9A059662, OE9A011026
  DP:E2F = complex of Homologues of DP transcription factor, Homologues of E2F1
  phospho-OE9A016397: with phosphorylated residue
  Phospho-CDKA:CycD = complex of CycD, Homologues of Phospho-CDKA-1
  CycD = any of Homologues of CycD2-1, Homologues of CycD3-2, Homologues of CycD4-1
  Homologues of CycD2-1 = any of OE9A106993, OE9A104216, OE9A056453, OE9A103806
  Homologues of CycD3-2 = any of OE9A095584, OE9A062531, OE9A105164, OE9A012746, OE9A105032, OE9A012119, OE9A048913, OE9A077892, OE9A072295, OE9A014248, OE9A000088, OE9A030960, OE9A026472, OE9A055334, OE9A041536, OE9A072918
  Homologues of CycD4-1 = any of OE9A033843, OE9A026571, OE9A029489, OE9A017983, OE9A092781, OE9A087791, OE9A036343
  Homologues of Phospho-CDKA-1 = any of phospho-OE9A054596, phospho-OE9A011691, phospho-OE9A061452, phospho-OE9A007346
  phospho-OE9A054596: with phosphorylated residue
  phospho-OE9A011691: with phosphorylated residue
  phospho-OE9A061452: with phosphorylated residue
  phospho-OE9A007346: with phosphorylated residue

Participating genes (sub-pathways included) (77): OE9A000088, OE9A007346, OE9A007482, OE9A008242, OE9A008663, OE9A011026, OE9A011691, OE9A012119, OE9A012746, OE9A013067, OE9A014248, OE9A014354, OE9A015256, OE9A016397, OE9A017983, OE9A026221, OE9A026472, OE9A026515, OE9A026571, OE9A027452, OE9A029489, OE9A029705, OE9A030960, OE9A032912, OE9A033385, OE9A033843, OE9A035910, OE9A036343, OE9A038501, OE9A041536, OE9A045140, OE9A048657, OE9A048913, OE9A050817, OE9A053822, OE9A054596, OE9A055334, OE9A056453, OE9A058082, OE9A058100, OE9A058162, OE9A058187, OE9A059662, OE9A061452, OE9A062531, OE9A062830, OE9A072295, OE9A072918, OE9A074253, OE9A077892, OE9A082939, OE9A084875, OE9A085895, OE9A087791, OE9A088392, OE9A090710, OE9A092781, OE9A093381, OE9A093589, OE9A095151, OE9A095584, OE9A097265, OE9A100717, OE9A103806, OE9A104067, OE9A104216, OE9A105032, OE9A105096, OE9A105164, OE9A106993, OE9A107590, OE9A109212, OE9A115775, OE9A117569, OE9A118358, OE9A119459, OE9A121807